Organism: Mus musculus (translated from human by orthology)
Evidence: text mining, prediction, high-throughput screens or automatic expansion of pathway diagrams; not curated as such by hand

Text-mined or predicted regulation:
Hif1a (Hypoxia-inducible factor 1-alpha) regulates transcription of [this gene product] [HTRIdb, PAZAR, DoRothEA confidence D; PMID 19828020]
Myb induces transcription of [this gene product] [ExTRI; PMID 15209511]
Wt1 induces transcription of [this gene product] [GEREDB; PMID 9815658]
Transcription factors without a cited paper, each regulates transcription of [this gene product]: Cebpa, Egr1, Ets1, Tfap2c [PAZAR, DoRothEA confidence D]; E2f6 [ENCODE-proximal]; Hnf4a [JASPAR, PAZAR, DoRothEA confidence C]; Nr2c2 [JASPAR, ReMap, DoRothEA confidence C]; Zfx [ReMap, DoRothEA confidence D]

Target: Cnot9
Identifier: Q9JKY0
Protein name: CCR4-NOT transcription complex subunit 9